L-histidine degradation into L-glutamate in Desulfosporosinus orientis DSM 765

Class: Amino-acid degradation. Proteins placed by automatic annotation (unreviewed entries).

Sub-pathway: N-formimidoyl-L-glutamate from L-histidine
Step 1 of 3: histidine ammonia-lyase (EC 4.3.1.3). Genes: hutH (Desor_1514, G7WAV8)
  L-histidine = trans-urocanate + NH4(+) [RHEA:21232]
Step 2 of 3: urocanate hydratase (EC 4.2.1.49). Genes: Desor_5051 (G7WJK7)
  4-imidazolone-5-propanoate = trans-urocanate + H2O [RHEA:13101]
Step 3 of 3: imidazolonepropionase (EC 3.5.2.7). Genes: hutI (Desor_5049, G7WJK5)
  4-imidazolone-5-propanoate + H2O = N-formimidoyl-L-glutamate [RHEA:23660]

Not placed at a step:
Other members. Genes: Desor_5015 (G7WJH1)
